Glycolysis in Vibrio cholerae O1 biovar El Tor str. N16961

Class: Carbohydrate degradation. Proteins placed by automatic annotation (unreviewed entries).

Sub-pathway: D-glyceraldehyde 3-phosphate and glycerone phosphate from D-glucose
Step 4 of 4: fructose-bisphosphate aldolase (EC 4.1.2.13). Genes: VC_0478 (Q9KUN7)
  beta-D-fructose 1,6-bisphosphate = D-glyceraldehyde 3-phosphate + dihydroxyacetone phosphate [RHEA:14729]

Sub-pathway: pyruvate from D-glyceraldehyde 3-phosphate
Step 5 of 5: pyruvate kinase (EC 2.7.1.40). Genes: VC_A0708 (Q9KLN5), VC_2008 (Q9KQJ0), VC_0485 (Q9KUN0)
  pyruvate + ATP = phosphoenolpyruvate + ADP + H(+) [RHEA:18157]
